L-serine biosynthesis in Simplicispira suum

Class: Amino-acid biosynthesis. Proteins placed by automatic annotation (unreviewed entries).

Sub-pathway: L-serine from 3-phospho-D-glycerate
Step 1 of 3: phosphoglycerate dehydrogenase (EC 1.1.1.95); 2-oxoglutarate reductase (EC 1.1.1.399). Genes: C6571_03875 (A0A2S0MXC8)
  (2R)-3-phosphoglycerate + NAD(+) = 3-phosphooxypyruvate + NADH + H(+) [RHEA:12641]
  (R)-2-hydroxyglutarate + NAD(+) = 2-oxoglutarate + NADH + H(+) [RHEA:49612]
Step 2 of 3: phosphoserine transaminase (EC 2.6.1.52). Genes: serC (C6571_02380, A0A2S0MWL5)
  O-phospho-L-serine + 2-oxoglutarate = 3-phosphooxypyruvate + L-glutamate [RHEA:14329]
  4-(phosphooxy)-L-threonine + 2-oxoglutarate = (R)-3-hydroxy-2-oxo-4-phosphooxybutanoate + L-glutamate [RHEA:16573]
Step 3 of 3: phosphoserine phosphatase (EC 3.1.3.3). Genes: serB (C6571_17940, A0A2S0N460)
  O-phospho-D-serine + H2O = D-serine + phosphate [RHEA:24873]
  O-phospho-L-serine + H2O = L-serine + phosphate [RHEA:21208]
